Pentose phosphate pathway in Drosophila albomicans

Class: Carbohydrate degradation. Proteins placed by automatic annotation (unreviewed entries).

Sub-pathway: D-ribose 5-phosphate from D-ribulose 5-phosphate (non-oxidative stage)
Step 1 of 1: ribose-5-phosphate isomerase (EC 5.3.1.6). Genes: LOC117568545 (A0A6P8WSD7)
  aldehydo-D-ribose 5-phosphate = D-ribulose 5-phosphate [RHEA:14657]

Sub-pathway: D-glyceraldehyde 3-phosphate and beta-D-fructose 6-phosphate from D-ribose 5-phosphate and D-xylulose 5-phosphate (non-oxidative stage)
Step 2 of 3: transaldolase (EC 2.2.1.2). Genes: LOC117572032 (A0A6P8XDX0)
  D-sedoheptulose 7-phosphate + D-glyceraldehyde 3-phosphate = D-erythrose 4-phosphate + beta-D-fructose 6-phosphate [RHEA:17053]

Sub-pathway: D-ribulose 5-phosphate from D-glucose 6-phosphate (oxidative stage)
Step 1 of 3: glucose-6-phosphate dehydrogenase (NADP(+)) (EC 1.1.1.49); glucose-6-phosphate dehydrogenase [NAD(P)(+)] (EC 1.1.1.363). Genes: LOC117571043 (A0A6P8WYQ3), LOC117578288 (A0A6P8Y0X5)
  D-glucose 6-phosphate + NADP(+) = 6-phospho-D-glucono-1,5-lactone + NADPH + H(+) [RHEA:15841]
Step 2 of 3: 6-phosphogluconolactonase (EC 3.1.1.31). Genes: LOC117578060 (A0A6P8ZG10)
  6-phospho-D-glucono-1,5-lactone + H2O = 6-phospho-D-gluconate + H(+) [RHEA:12556]
Step 3 of 3: phosphogluconate dehydrogenase (NADP(+)-dependent, decarboxylating) (EC 1.1.1.44). Genes: LOC117568305 (A0A6P8WQX2)
  6-phospho-D-gluconate + NADP(+) = D-ribulose 5-phosphate + CO2 + NADPH [RHEA:10116]
